Organism: Hordeum vulgare
Source: MapMan bin assignment (PLAZA 5.0)

Substrate adaptor of SCF E3 ubiquitin ligase complex (3):
Horvu_MOREX_7H01G595000, Horvu_MOREX_6H01G148700, Horvu_MOREX_4H01G233700

Regulator protein (1):
Horvu_MOREX_3H01G134500

MapMan bin: External stimuli response > light > UV-A/blue light > zeitlupe-mediated photoperception
Identifier: 26.1.2.3
Parent bin: External stimuli response > light > UV-A/blue light
Child terms with annotated genes: External stimuli response > light > UV-A/blue light > zeitlupe-mediated photoperception > substrate adaptor of SCF E3 ubiquitin ligase complex (ADO) (3); External stimuli response > light > UV-A/blue light > zeitlupe-mediated photoperception > regulator protein (GIGANTEA) (1)
